Fructose and mannose metabolism in unclassified Clostridiales Family XIII. Incertae Sedis (metagenomic species pangenome msp_1053)
Subsystem of Gut microbiome atlas model msp_1053, a genome-scale metabolic model of unclassified Clostridiales Family XIII. Incertae Sedis (metagenomic species pangenome msp_1053). It holds 4 reactions.
The model file names no subsystems; reactions are grouped by the subsystem or pathway that their identifiers have in BiGG, VMH, KEGG or MetaCyc, so a group may be only a fragment of its pathway.

1. L-Fuculose-1-phosphate lactaldehyde-lyase (rxn01620), EC 4.1.2.17
   L-Fuculose1-phosphate ⇌ Glycerone-phosphate + L-Lactaldehyde  (cytosol)

2. D-Fructose 1-phosphate D-glyceraldehyde-3-phosphate-lyase (rxn01870), EC 4.1.2.13
   D-fructose-1-phosphate → Glycerone-phosphate + D-Glyceraldehyde  (cytosol)

3. Protein-N(pai)-phosphohistidine:sugar N(pai)-phosphotransferase (rxn06201), EC 2.7.1.69
   H+ + D-Mannose + Protein N-pros-phosphohistidine → D-mannose-6-phosphate + Protein histidine  (cytosol)

4. D-Mannose 6-phosphate 1,6-phosphomutase (rxn01329), EC 5.4.2.8
   D-mannose-6-phosphate ⇌ D-Mannose1-phosphate  (cytosol)